Organism: Lotus japonicus
Source: MapMan bin assignment (PLAZA 5.0)

Plastidial/nuclear pathway (4):
Lj1g0012396, Lj4g0008523, Lj3g0018005, Lj3g0025349

Cytosolic pathway (1):
Lj1g0007451

MapMan bin: Polyamine metabolism > putrescine biosynthesis
Identifier: 8.1
Parent bin: Polyamine metabolism
Child terms with annotated genes: Polyamine metabolism > putrescine biosynthesis > plastidial/nuclear pathway (4); Polyamine metabolism > putrescine biosynthesis > cytosolic pathway (1)
